# RNA degradation - Kangiella sediminilitoris
KEGG pathway ksd03018
Organism: Kangiella sediminilitoris (Prokaryotes > Bacteria > other Gammaproteobacteria > Kangiella)
Projected from a reference pathway through KEGG orthologs, so not all of it need apply to this organism.
Class: Genetic Information Processing > Folding, sorting and degradation

The correct processing, quality control and turnover of cellular RNA molecules are critical to many aspects in the expression of genetic information. In eukaryotes, two major pathways of mRNA decay exist and both pathways are initiated by poly(A) shortening of the mRNA. In the 5' to 3' pathway, this is followed by decapping which then permits the 5' to 3' exonucleolytic degradation of transcripts. In the 3' to 5' pathway, the exosome, a large multisubunit complex, plays a key role. The exosome exists in archaeal cells, too. In bacteria, endoribonuclease E, a key enzyme involved in RNA decay and processing, organizes a protein complex called degradosome. RNase E or R interacts with the phosphate-dependent exoribonuclease polynucleotide phosphorylase, DEAD-box helicases, and additional factors in the RNA-degrading complex.

[Genes]
KS2013_168: RNA pyrophosphohydrolase [K08311; EC 3.6.1.-]
KS2013_1072: Rne/Rng family ribonuclease [K08300; EC 3.1.26.12]
KS2013_2291: ATP-dependent RNA helicase RhlB [K03732; EC 5.6.2.7]
KS2013_1530: enolase [K01689; EC 4.2.1.11]
KS2013_2094: polynucleotide phosphorylase/polyadenylase [K00962; EC 2.7.7.8]
KS2013_2219: DEAD/DEAH box helicase domain protein [K11927; EC 5.6.2.7]
KS2013_1881: exoribonuclease R [K12573; EC 3.1.13.1]
KS2013_2006: ATP-dependent RNA helicase DeaD [K05592; EC 5.6.2.7]
KS2013_2289: transcription termination factor Rho [K03628]
KS2013_223: molecular chaperone DnaK [K04043]
KS2013_2131: molecular chaperone GroEL [K04077; EC 5.6.1.7]
KS2013_1911: RNA-binding protein Hfq [K03666]
KS2013_1495: polyphosphate kinase [K00937; EC 2.7.4.1]
KS2013_2054: Poly(A) polymerase I [K00970; EC 2.7.7.19]
